Organism: Vitis vinifera
Source: PlantRegMap
Method: promoter scan with the factor's binding motif, no further support

Genes with the motif in their promoter (205):
GSVIVG01000124001, GSVIVG01000389001, GSVIVG01000426001, GSVIVG01000438001, GSVIVG01000457001, GSVIVG01000460001, GSVIVG01000461001, GSVIVG01002051001, GSVIVG01002342001, GSVIVG01002801001, GSVIVG01003256001, GSVIVG01003713001, GSVIVG01003719001, GSVIVG01003865001, GSVIVG01004825001, GSVIVG01004969001, GSVIVG01005159001, GSVIVG01005219001, GSVIVG01005660001, GSVIVG01005870001, GSVIVG01006478001, GSVIVG01007139001, GSVIVG01007263001, GSVIVG01007268001, GSVIVG01007422001,
GSVIVG01007423001, GSVIVG01007564001, GSVIVG01007624001, GSVIVG01007696001, GSVIVG01008585001, GSVIVG01008586001, GSVIVG01008630001, GSVIVG01008766001, GSVIVG01008878001, GSVIVG01009037001, GSVIVG01009202001, GSVIVG01009318001, GSVIVG01009464001, GSVIVG01009546001, GSVIVG01009547001, GSVIVG01009549001, GSVIVG01009550001, GSVIVG01009551001, GSVIVG01009724001, GSVIVG01010131001, GSVIVG01010169001, GSVIVG01010186001, GSVIVG01010487001, GSVIVG01010488001, GSVIVG01010605001,
GSVIVG01010635001, GSVIVG01010827001, GSVIVG01011090001, GSVIVG01011478001, GSVIVG01011607001, GSVIVG01011637001, GSVIVG01011747001, GSVIVG01011824001, GSVIVG01011856001, GSVIVG01011877001, GSVIVG01011879001, GSVIVG01011951001, GSVIVG01012190001, GSVIVG01012264001, GSVIVG01012335001, GSVIVG01012682001, GSVIVG01012820001, GSVIVG01012855001, GSVIVG01012856001, GSVIVG01013442001, GSVIVG01013550001, GSVIVG01014492001, GSVIVG01014540001, GSVIVG01015141001, GSVIVG01015162001,
GSVIVG01015264001, GSVIVG01015357001, GSVIVG01015466001, GSVIVG01015485001, GSVIVG01015556001, GSVIVG01015972001, GSVIVG01016298001, GSVIVG01016648001, GSVIVG01016761001, GSVIVG01017020001, GSVIVG01017026001, GSVIVG01017246001, GSVIVG01017330001, GSVIVG01017512001, GSVIVG01017873001, GSVIVG01018093001, GSVIVG01018295001, GSVIVG01018481001, GSVIVG01018574001, GSVIVG01018844001, GSVIVG01019037001, GSVIVG01019394001, GSVIVG01019643001, GSVIVG01019749001, GSVIVG01020328001,
GSVIVG01020430001, GSVIVG01020571001, GSVIVG01020783001, GSVIVG01020907001, GSVIVG01021098001, GSVIVG01021135001, GSVIVG01021353001, GSVIVG01021889001, GSVIVG01022144001, GSVIVG01022172001, GSVIVG01022181001, GSVIVG01022228001, GSVIVG01022304001, GSVIVG01022313001, GSVIVG01022890001, GSVIVG01023026001, GSVIVG01023081001, GSVIVG01023620001, GSVIVG01023658001, GSVIVG01023720001, GSVIVG01023900001, GSVIVG01023949001, GSVIVG01023984001, GSVIVG01024068001, GSVIVG01024077001,
GSVIVG01024212001, GSVIVG01024214001, GSVIVG01024339001, GSVIVG01024562001, GSVIVG01024803001, GSVIVG01024832001, GSVIVG01025060001, GSVIVG01025065001, GSVIVG01025087001, GSVIVG01025559001, GSVIVG01025596001, GSVIVG01025897001, GSVIVG01025898001, GSVIVG01026228001, GSVIVG01026457001, GSVIVG01026484001, GSVIVG01026505001, GSVIVG01026508001, GSVIVG01026550001, GSVIVG01026584001, GSVIVG01026829001, GSVIVG01026991001, GSVIVG01027558001, GSVIVG01028244001, GSVIVG01028424001,
GSVIVG01028651001, GSVIVG01028746001, GSVIVG01029002001, GSVIVG01029021001, GSVIVG01029129001, GSVIVG01029992001, GSVIVG01030261001, GSVIVG01030309001, GSVIVG01030403001, GSVIVG01030620001, GSVIVG01031814001, GSVIVG01031923001, GSVIVG01031924001, GSVIVG01032285001, GSVIVG01032286001, GSVIVG01032655001, GSVIVG01032811001, GSVIVG01032930001, GSVIVG01032938001, GSVIVG01032979001, GSVIVG01033325001, GSVIVG01033452001, GSVIVG01033527001, GSVIVG01033646001, GSVIVG01033706001,
GSVIVG01033795001, GSVIVG01033819001, GSVIVG01033946001, GSVIVG01033978001, GSVIVG01034101001, GSVIVG01034176001, GSVIVG01034303001, GSVIVG01034326001, GSVIVG01034527001, GSVIVG01034573001, GSVIVG01034664001, GSVIVG01034787001, GSVIVG01034886001, GSVIVG01034995001, GSVIVG01035315001, GSVIVG01035519001, GSVIVG01035638001, GSVIVG01035864001, GSVIVG01035897001, GSVIVG01035908001, GSVIVG01035987001, GSVIVG01035988001, GSVIVG01036005001, GSVIVG01036151001, GSVIVG01036330001,
GSVIVG01037615001, GSVIVG01037646001, GSVIVG01037910001, GSVIVG01038611001, GSVIVG01038760001

Regulon: GSVIVG01012196001 targets
